MapMan bin: Cellular respiration > oxidative phosphorylation > NADH dehydrogenase complex > module Q (electron output)
Species: Trifolium pratense
Database: MapMan bin assignment (PLAZA 5.0)
Identifier: 2.4.1.2
Parent bin: Cellular respiration > oxidative phosphorylation > NADH dehydrogenase complex
Child terms with annotated genes: Cellular respiration > oxidative phosphorylation > NADH dehydrogenase complex > module Q (electron output) > component NQO6/PSST (1); Cellular respiration > oxidative phosphorylation > NADH dehydrogenase complex > module Q (electron output) > component NQO9/TYKY (1)

Cellular respiration > oxidative phosphorylation > NADH dehydrogenase complex > module Q (electron output) > component NQO6/PSST (1):
- TPR.G3591

Cellular respiration > oxidative phosphorylation > NADH dehydrogenase complex > module Q (electron output) > component NQO9/TYKY (1):
- TPR.G9766
